Organism: Fusarium mangiferae. Proteins placed by automatic annotation (unreviewed entries).

Sub-pathway: 2-dehydro-3-deoxy-D-gluconate from pectin
Step 1 of 5: pectinesterase (EC 3.1.1.11). Genes: FMAN_12356 (A0A1L7TI48), FMAN_14778 (A0A1L7U063)
  [(1->4)-alpha-D-galacturonosyl methyl ester](n) + n H2O = [(1->4)-alpha-D-galacturonosyl](n) + n methanol + n H(+) [RHEA:22380]

Not placed at a step:
Other members. Genes: FMAN_13723 (A0A1L7TKH8), FMAN_03956 (A0A1L7UEC5)

Pathway: pectin degradation (glycan metabolism) in Fusarium mangiferae.
